Pyrimidine degradation in Pyrococcus furiosus DSM 3638

Genome GCF_000007305.1 (Euryarchaeota); 6 of 7 orthologous groups present.

- PncA, Ureidoacrylate amidohydrolase (COG1335; EC 3.5.1.110): PF_RS05540 (WP_011012244.1, 178 aa)
  (1) (Z)-3-ureidoacrylate + H2O + H(+) = (Z)-3-aminoacrylate + NH4(+) + CO2. (2) (Z)-2-methylureidoacrylate + H2O + H(+) = (Z)-2-methylaminoacrylate + NH4(+) + CO2
- RidA, Enamine deaminase RidA (COG0251; EC 3.5.99.10): PF_RS03400 (WP_011011789.1, 126 aa)
  (1) 2-iminobutanoate + H2O = 2-oxobutanoate + NH4(+). (2) 2-iminopropanoate + H2O = pyruvate + NH4(+)
- NfnB, Malonic semialdehyde reductase (COG0778; EC 1.1.1.298): PF_RS00005 (WP_004068677.1, 277 aa), PF_RS02830 (WP_223209000.1, 220 aa), PF_RS03600 (WP_011011840.1, 178 aa), PF_RS03785 (WP_011011879.1, 195 aa), PF_RS08355 (WP_011012802.1, 187 aa)
  3-hydroxypropanoate + NADP(+) = 3-oxopropanoate + NADPH + H(+)
- YdfG, 3-hydroxy acid dehydrogenase (COG4221; 1.1.1.298;EC 1.1.1.381): PF_RS00375 (WP_014835480.1, 234 aa)
  3-hydroxypropanoate + NADP(+) = 3-oxopropanoate + NADPH + H(+); L-allo-threonine + NADP(+) = aminoacetone + CO2 + NADPH
- RutF, NADH-flavin reductase (COG1853; EC 1.5.1.42): PF_RS03075 (WP_011011721.1, 172 aa)
  FMNH2 + NAD(+) = FMN + NADH + 2 H(+)
- UraA, Xanthine/uracil permease (COG2233): PF_RS06200 (WP_011012383.1, 427 aa)
Not found in this genome: SsuD (COG2141)
